Protein biosynthesis > organelle machinery > plastidial ribosome > large ribosomal subunit proteome > component psRPL6
Brassica oleracea, MapMan bin assignment (PLAZA 5.0)

Identifier: 17.7.2.1.6
Parent bin: Protein biosynthesis > organelle machinery > plastidial ribosome > large ribosomal subunit proteome

Genes assigned to this bin (3):
- BolC2t07645H
- BolC5t29121H
- BolC8t52725H
